L-proline biosynthesis in Streptomyces phaeolivaceus

Class: Amino-acid biosynthesis. Proteins placed by automatic annotation (unreviewed entries).

Sub-pathway: L-glutamate 5-semialdehyde from L-glutamate
Step 1 of 2: glutamate 5-kinase (EC 2.7.2.11). Genes: proB (F9278_14090, A0A5P8K1Z2)
  L-glutamate + ATP = L-glutamyl 5-phosphate + ADP [RHEA:14877]
Step 2 of 2: glutamate-5-semialdehyde dehydrogenase (EC 1.2.1.41). Genes: proA (F9278_14080, A0A5P8K2E5)
  L-glutamate 5-semialdehyde + phosphate + NADP(+) = L-glutamyl 5-phosphate + NADPH + H(+) [RHEA:19541]

Sub-pathway: L-proline from L-glutamate 5-semialdehyde
Step 1 of 1: pyrroline-5-carboxylate reductase (EC 1.5.1.2). Genes: proC (F9278_29355, A0A5P8K9S6)
  L-proline + NADP(+) = (S)-1-pyrroline-5-carboxylate + NADPH + 2 H(+) [RHEA:14109]
  L-proline + NAD(+) = (S)-1-pyrroline-5-carboxylate + NADH + 2 H(+) [RHEA:14105]

Not placed at a step:
Other members. Genes: rocD (F9278_05680, A0A5P8JZC2)
